Valine, leucine, and isoleucine metabolism in Prochlorococcus marinus str MIT 9515
Subsystem of EMBL GEMs Prochlorococcus marinus str MIT 9515, a genome-scale metabolic model of Prochlorococcus marinus str MIT 9515. It holds 16 reactions and 9 genes.
The model file names no subsystems; reactions are grouped by the subsystem or pathway that their identifiers have in BiGG, VMH, KEGG or MetaCyc, so a group may be only a fragment of its pathway.

1. Acetolactate synthase, EC 2.2.1.6
   H+ + 2 Pyruvate → (S)-2-Acetolactate + CO2  (cytosol)

2. Ketol-acid reductoisomerase (2,3-dihydroxy-3-methylbutanoate), EC 1.1.1.86
   (R)-2,3-Dihydroxy-3-methylbutanoate + NADP+ ⇌ (S)-2-Acetolactate + H+ + NADPH  (cytosol)
   Genes: WP_011820780.1

3. Dihydroxy-acid dehydratase (2,3-dihydroxy-3-methylbutanoate), EC 4.2.1.9
   (R)-2,3-Dihydroxy-3-methylbutanoate → 3-Methyl-2-oxobutanoate + H2O  (cytosol)
   Genes: WP_011819871.1 or WP_011820123.1

4. 2-isopropylmalate synthase, EC 2.3.3.13
   3-Methyl-2-oxobutanoate + Acetyl-CoA + H2O → 3-Carboxy-3-hydroxy-4-methylpentanoate + CoA + H+  (cytosol)
   Genes: WP_011820463.1

5. 2-isopropylmalate hydratase, EC 4.2.1.33
   2-Isopropylmaleate + H2O ⇌ 3-Carboxy-3-hydroxy-4-methylpentanoate  (cytosol)
   Genes: WP_011819607.1 and WP_011819608.1

6. Valine transaminase, EC 2.6.1.6
   2-Oxoglutarate + L-Valine ⇌ 3-Methyl-2-oxobutanoate + L-Glutamate  (cytosol)
   Genes: WP_011820269.1

7. Isoleucine transaminase, EC 2.6.1.42
   2-Oxoglutarate + L-Isoleucine ⇌ (S)-3-Methyl-2-oxopentanoate + L-Glutamate  (cytosol)
   Genes: WP_011820269.1

8. Leucine transaminase, EC 2.6.1.67
   2-Oxoglutarate + L-Leucine ⇌ 4-Methyl-2-oxopentanoate + L-Glutamate  (cytosol)
   Genes: WP_011820269.1

9. Leucine transaminase (irreversible), EC 2.6.1.67
   4-Methyl-2-oxopentanoate + L-Glutamate → 2-Oxoglutarate + L-Leucine  (cytosol)
   Genes: WP_011820269.1

10. 3-isopropylmalate dehydrogenase, EC 1.1.1.85
   3-Carboxy-2-hydroxy-4-methylpentanoate + NAD+ → 3-Carboxy-4-methyl-2-oxopentanoate + H+ + NADH  (cytosol)
   Genes: WP_011820109.1

11. 2-Oxo-4-methyl-3-carboxypentanoate decarboxylation, EC 1.1.1.85
   3-Carboxy-4-methyl-2-oxopentanoate + H+ → 4-Methyl-2-oxopentanoate + CO2  (cytosol)
   Genes: none (spontaneous)

12. 3-isopropylmalate dehydratase, EC 4.2.1.33
   3-Carboxy-2-hydroxy-4-methylpentanoate ⇌ 2-Isopropylmaleate + H2O  (cytosol)
   Genes: WP_011819607.1 and WP_011819608.1

13. L-threonine deaminase, EC 4.3.1.19
   L-Threonine → 2-Oxobutanoate + Ammonium  (cytosol)
   Genes: WP_011820300.1

14. 2-aceto-2-hydroxybutanoate synthase, EC 2.2.1.6
   2-Oxobutanoate + H+ + Pyruvate → (S)-2-Aceto-2-hydroxybutanoate + CO2  (cytosol)

15. Ketol-acid reductoisomerase (2-Acetolactate), EC 1.1.1.86
   (S)-2-Aceto-2-hydroxybutanoate + H+ + NADPH ⇌ (R)-2,3-Dihydroxy-3-methylpentanoate + NADP+  (cytosol)
   Genes: WP_011820780.1

16. Dihydroxy-acid dehydratase (2,3-dihydroxy-3-methylpentanoate), EC 4.2.1.9
   (R)-2,3-Dihydroxy-3-methylpentanoate → (S)-3-Methyl-2-oxopentanoate + H2O  (cytosol)
   Genes: WP_011819871.1 or WP_011820123.1

Genes: WP_011819871.1, WP_011820123.1, WP_011820269.1, WP_011820109.1, WP_011819607.1, WP_011819608.1, WP_011820463.1, WP_011820780.1, WP_011820300.1